Organism: Thalassospira alkalitolerans. Proteins placed by automatic annotation (unreviewed entries).

Sub-pathway: UMP from uracil
Step 1 of 1: uracil phosphoribosyltransferase (EC 2.4.2.9). Genes: upp (TALK_21195, A0A1Y2L7K7)
  UMP + diphosphate = 5-phospho-alpha-D-ribose 1-diphosphate + uracil [RHEA:13017]

Pathway: UMP biosynthesis via salvage pathway (pyrimidine metabolism) in Thalassospira alkalitolerans.
